7,8-dihydroneopterin triphosphate biosynthesis in Streptococcus pasteurianus ATCC 43144

Class: Cofactor biosynthesis. Proteins placed by automatic annotation (unreviewed entries).

Sub-pathway: 7,8-dihydroneopterin triphosphate from GTP
Step 1 of 1: GTP cyclohydrolase I (EC 3.5.4.16). Genes: folE (SGPB_1086, F5X6W1)
  GTP + H2O = 7,8-dihydroneopterin 3'-triphosphate + formate + H(+) [RHEA:17473]
